Organism: Cardamine hirsuta
Source: MapMan bin assignment (PLAZA 5.0)

P1 family (6):
CARHR047910, CARHR191600, CARHR245650, CARHR109620, CARHR238020, CARHR178080

P2 family (13):
CARHR010230, CARHR291590, CARHR292810, CARHR136690, CARHR007620, CARHR270880, CARHR167520, CARHR027290, CARHR246020, CARHR097050, CARHR237800, CARHR249430, CARHR098860

P3 family (12):
CARHR238090, CARHR117520, CARHR156670, CARHR170650, CARHR153650, CARHR254640, CARHR109500, CARHR276470, CARHR271150, CARHR017850, CARHR104060, CARHR073860

P4 family (18):
CARHR065620, CARHR025770, CARHR018100, CARHR045990, CARHR149380, CARHR016830, CARHR013590, CARHR073110, CARHR178990, CARHR087260, CARHR053270, CARHR044640, CARHR088710, CARHR175650, CARHR208330, CARHR146590, CARHR061520, CARHR010570

P5 family (2):
CARHR190170, CARHR189920

MapMan bin: Solute transport > primary active transport > P-type ATPase superfamily
Identifier: 24.1.2
Parent bin: Solute transport > primary active transport
Child terms with annotated genes: Solute transport > primary active transport > P-type ATPase superfamily > P1 family (6); Solute transport > primary active transport > P-type ATPase superfamily > P2 family (13); Solute transport > primary active transport > P-type ATPase superfamily > P3 family (12); Solute transport > primary active transport > P-type ATPase superfamily > P4 family (18); Solute transport > primary active transport > P-type ATPase superfamily > P5 family (2)
